Ergosterol biosynthesis in Trichoderma virens Gv29-8

Class: Steroid metabolism. Proteins placed by automatic annotation (unreviewed entries).

Other members. Genes: TRIVIDRAFT_55309 (G9MDY6)
